One subsystem of EMBL GEMs Fibrella aestuarina BUZ 2, a genome-scale metabolic model of Fibrella aestuarina BUZ 2: 32 reactions and 23 genes.
The model file names no subsystems; reactions are grouped by the subsystem or pathway that their identifiers have in BiGG, VMH, KEGG or MetaCyc, so a group may be only a fragment of its pathway.

reaction | equation | compartment | EC | gene rule | PMID
Chloride transport out via proton antiport (2:1) (periplasm) | H+ [cytosol] + 2 Chloride [periplasm] => 2 Chloride [cytosol] + H+ [periplasm] | several | - | - | -
Cobalt (Co+2) transport out via proton antiport (periplasm) | Co2+ [cytosol] + H+ [periplasm] => H+ [cytosol] + Co2+ [periplasm] | several | - | WP_015331564.1 or WP_015333381.1 or WP_015333511.1 | -
Cuprous Oxidase (Cu+1) | 4 Cu+ + 4 H+ + O2 => 4 Cu2+ + 2 H2O | periplasm | 1.16.3 | WP_015056770.1 or WP_015056786.1 | -
FMNH2-dependent monooxygenase | Reduced FMN + Isethionic acid + O2 => FMN + Glycolaldehyde + H+ + H2O + Sulfite | cytosol | 1.14.14.5 | WP_015331095.1 | -
FMNH2-dependent monooxygenase (methanesulfonate) | Reduced FMN + Methanesulfonate + O2 => Formaldehyde + FMN + H+ + H2O + Sulfite | cytosol | 1.14.14.5 | WP_015331095.1 | -
FMNH2-dependent monooxygenase (ethanesulfonate) | Ethanesulfonate + Reduced FMN + O2 => Acetaldehyde + FMN + H+ + H2O + Sulfite | cytosol | - | WP_015331095.1 | -
FMNH2-dependent monooxygenase (butanesulfonate) | Butanesulfonate + Reduced FMN + O2 => Butanal + FMN + H+ + H2O + Sulfite | cytosol | 1.14.14.5 | WP_015331095.1 | -
FMNH2-dependent monooxygenase (sulfoacetate) | Reduced FMN + O2 + Sulfoacetate => FMN + Glyoxylate + H+ + H2O + Sulfite | cytosol | - | WP_015331095.1 | -
Enterochelin transport (secretion periplasm) | Enterochelin [periplasm] + H+ [periplasm] => H+ [cytosol] + Enterochelin [extracellular space] | several | - | WP_015331284.1 or WP_015334393.1 | -
Potassium ABC transporter (periplasm) | ATP [cytosol] + H2O [cytosol] + Potassium [periplasm] => ADP [cytosol] + H+ [cytosol] + Potassium [cytosol] + Phosphate [cytosol] | several | 3.6.3.12 | WP_015330308.1 and WP_015330309.1 and WP_015330310.1 | -
Potassium transport in via proton symport (periplasm) | H+ [periplasm] + Potassium [periplasm] => H+ [cytosol] + Potassium [cytosol] | several | - | WP_015330210.1 or WP_015330306.1 | -
Magnesium (Mg+2) ABC transporter (ubtake, periplasm) | ATP [cytosol] + H2O [cytosol] + Magnesium [periplasm] => ADP [cytosol] + H+ [cytosol] + Magnesium [cytosol] + Phosphate [cytosol] | several | 3.6.3.2 | WP_015329549.1 or WP_015330278.1 | -
Manganese (Mn+2) transport out via proton antiport (periplasm) | Mn2+ [cytosol] + H+ [periplasm] => H+ [cytosol] + Mn2+ [periplasm] | several | - | WP_015331564.1 or WP_015333381.1 or WP_015333511.1 | -
Molybdate transport via ABC system (periplasm) | ATP [cytosol] + H2O [cytosol] + Molybdate [periplasm] => ADP [cytosol] + H+ [cytosol] + Molybdate [cytosol] + Phosphate [cytosol] | several | 3.6.3.29 | - | -
Sodium transport out via proton antiport (cytoplasm to periplasm) | Sodium [cytosol] + H+ [periplasm] => H+ [cytosol] + Sodium [periplasm] | several | - | WP_015331890.1 | -
Ammonia reversible transport (periplasm) | Ammonium [periplasm] <=> Ammonium [cytosol] | several | - | WP_015333228.1 (can also be spontaneous) | -
Nickle (Ni+2) transport out via proton antiport (periplasm) | Nickel [cytosol] + H+ [periplasm] => H+ [cytosol] + Nickel [periplasm] | several | - | WP_015331564.1 or WP_015333381.1 or WP_015333511.1 | -
O2 transport via diffusion (periplasm) | O2 [periplasm] <=> O2 [cytosol] | several | - | none (spontaneous) | -
Phosphate reversible transport via symport (periplasm) | H+ [periplasm] + Phosphate [periplasm] <=> H+ [cytosol] + Phosphate [cytosol] | several | - | WP_015329120.1 or WP_015330407.1 | -
Salmochelin S4 Fe III transport via ABC system periplasm | ATP [cytosol] + H2O [cytosol] + Salmochelin-S4-Fe-III [periplasm] => ADP [cytosol] + H+ [cytosol] + Phosphate [cytosol] + Salmochelin-S4-Fe-III [cytosol] | several | - | - | -
Salmochelin S4 Fe III reduction Fe III unloading | FADH2 + 2 Salmochelin-S4-Fe-III => FAD + 2 Fe2+ + 2 H+ + 2 Salmochelin-S4 | cytosol | - | - | -
Iron (Fe+2) transport out via proton antiport (periplasm) | Fe2+ [cytosol] + H+ [periplasm] => H+ [cytosol] + Fe2+ [periplasm] | several | - | WP_015331564.1 | -
Iron (II) transport via ABC system (periplasm) | ATP [cytosol] + H2O [cytosol] + Fe2+ [periplasm] => ADP [cytosol] + Fe2+ [cytosol] + H+ [cytosol] + Phosphate [cytosol] | several | - | WP_015330675.1 or WP_015334334.1 | -
Iron (II) transport in via proton symport (periplasm) | Fe2+ [periplasm] + H+ [periplasm] => Fe2+ [cytosol] + H+ [cytosol] | several | - | WP_015329845.1 | -
Ferroxidase | 4 Fe2+ + 4 H+ + O2 => 4 Fe3+ + 2 H2O | periplasm | 1.16.3.1 | WP_015056770.1 or WP_015056786.1 | -
Salmochelin S4 transport secretion periplasm | H+ [periplasm] + Salmochelin-S4 [periplasm] => H+ [cytosol] + Salmochelin-S4 [extracellular space] | several | - | - | -
Sulfate transport in via proton symport (periplasm to cytoplasm) | H+ [periplasm] + Sulfate [periplasm] => H+ [cytosol] + Sulfate [cytosol] | several | - | - | -
Thiosulfate transport via ABC system (periplasm) | ATP [cytosol] + H2O [cytosol] + Thiosulfate [periplasm] => ADP [cytosol] + H+ [cytosol] + Phosphate [cytosol] + Thiosulfate [cytosol] | several | 3.6.3.25 | - | -
Zinc (Zn+2) ABC transporter, efflux (periplasm) | ATP [cytosol] + H2O [cytosol] + Zinc [cytosol] => ADP [cytosol] + H+ [cytosol] + Phosphate [cytosol] + Zinc [periplasm] | several | 3.6.3.5 | WP_041259752.1 | -
Zinc (Zn+2) transport out via proton antiport (periplasm) | Zinc [cytosol] + H+ [periplasm] => H+ [cytosol] + Zinc [periplasm] | several | - | WP_015331564.1 or WP_015333381.1 or WP_015333511.1 | -
Cadmium (Cd+2) transport out via proton antiport (periplasm) | Cadmium [cytosol] + H+ [periplasm] => H+ [cytosol] + Cadmium [periplasm] | several | - | WP_015331564.1 or WP_015333381.1 or WP_015333511.1 | -
Cadmium (+2) transport in via permease (no H+) | Cadmium [periplasm] => Cadmium [cytosol] | several | - | - | -

Subsystem: Inorganic Ion Transport and Metabolism